FMN biosynthesis in Sulfurospirillum barnesii SES-3

Class: Cofactor biosynthesis. Proteins placed by automatic annotation (unreviewed entries).

Sub-pathway: FMN from riboflavin (ATP route)
Step 1 of 1: riboflavin kinase (EC 2.7.1.26); FAD synthase (EC 2.7.7.2). Genes: Sulba_1431 (I3XXP5)
  riboflavin + ATP = FMN + ADP + H(+) [RHEA:14357]
  FMN + ATP + H(+) = FAD + diphosphate [RHEA:17237]
